AMP biosynthesis via salvage pathway in Nocardia veterana

Class: Purine metabolism. Proteins placed by automatic annotation (unreviewed entries).

Sub-pathway: AMP from ADP
Step 1 of 1: adenylate kinase (EC 2.7.4.3). Genes: adk (HGA07_24500, A0A7X6M217)
  AMP + ATP = 2 ADP [RHEA:12973]

Sub-pathway: AMP from adenine
Step 1 of 1: adenine phosphoribosyltransferase (EC 2.4.2.7). Genes: apt (HGA07_28560, A0A7X6M4D7)
  AMP + diphosphate = 5-phospho-alpha-D-ribose 1-diphosphate + adenine [RHEA:16609]
